One subsystem of 1307443.5 (emmamglass/Bacterial_Pathogens_GENRE_Database), a genome-scale metabolic model of Fusobacterium hwasookii ChDC F206: 7 reactions and 8 genes.
The model file names no subsystems; reactions are grouped by the subsystem or pathway that their identifiers have in BiGG, VMH, KEGG or MetaCyc, so a group may be only a fragment of its pathway.
Gene identifiers with a prefix, such as apr:Apre_0330, appear to be sequence matches in KEGG and can belong to other species.

- 1,2-Diacyl-sn-glycerol + ATP <=> 1,2-diacyl-sn-glycerol 3-phosphate + ADP + H+ in the cytosol. ATP:1,2-diacylglycerol 3-phosphotransferase (EC 2.7.1.107), encoded by apr:Apre_0330.
- H2O + 1,2-Diacyl-sn-glycerol <=> Glyceride + Carboxylic acid + H+ in the cytosol. Diacylglycerol Acylhydrolase (EC 3.1.1.3, 3.1.1.79), encoded by fhw:RN87_05450 or lot:AXF11_01260.
- H2O + Glyceride <=> Carboxylic acid + H+ + Glycerol in the cytosol. Monoacylglycerol Acylhydrolase (EC 3.1.1.23, 3.1.1.79), encoded by lst:LSS_18828.
- ATP + Glycerol <=> ADP + H+ + Glycerol-3-phosphate in the cytosol. ATP:glycerol 3-phosphotransferase (EC 2.7.1.30), encoded by fhw:RN87_00255.
- Acyl-CoA + H+ + Glycerol-3-phosphate <=> 1-Acyl-sn-glycerol 3-phosphate + CoA in the cytosol. acyl-CoA:sn-glycerol-3-phosphate 1-O-acyltransferase (EC 2.3.1.15), encoded by fhw:RN87_05665 or fhw:RN87_11470.
- Triglyceride + H2O <=> 1,2-Diacyl-sn-glycerol + Fatty acid + H+ in the cytosol. Triacylglycerol acylhydrolase (EC 3.1.1.3), encoded by fhw:RN87_05450 or lot:AXF11_01260.
- H2O + NAD + D-Glyceraldehyde => NADH + 2 H+ + Glycerate in the cytosol. D-Glyceraldehyde:Nad+ Oxidoreductase (EC 1.2.1.3), encoded by fhw:RN87_05310.

Genes: fhw:RN87_05665, fhw:RN87_11470, apr:Apre_0330, fhw:RN87_05450, lot:AXF11_01260, fhw:RN87_05310, fhw:RN87_00255, lst:LSS_18828

Subsystem: Glycerolipid metabolism